Organism: Actinidia chinensis
Source: MapMan bin assignment (PLAZA 5.0)

Genes assigned to this bin (1):
- Actinidia11434

MapMan bin: Nucleotide metabolism > purines > ribonucleotide (RN) anabolism > bifunctional 5-aminoimidazole-4-carboxamide RN transformylase and IMP cyclohydrolase
Identifier: 6.1.1.9
Parent bin: Nucleotide metabolism > purines > ribonucleotide (RN) anabolism
